Pathway: Oxidative phosphorylation - Halopseudomonas maritima
KEGG pathway harr00190
Organism: Halopseudomonas maritima (Prokaryotes > Bacteria > other Gammaproteobacteria > Halopseudomonas)
Genes are placed on KEGG's reference pathway by orthology. The organism may not use every step.
Class: Metabolism > Energy metabolism

[Reactions]
- Succinate + Quinone => Fumarate + Hydroquinone. Quinone + Succinate <=> Hydroquinone + Fumarate (R02164, EC 1.3.5.1). Catalysed by succinate dehydrogenase flavoprotein subunit: sdhA (HV822_00740); succinate dehydrogenase iron-sulfur subunit: HV822_00735; succinate dehydrogenase cytochrome b subunit: sdhC (HV822_00020), sdhC (HV822_00750); succinate dehydrogenase membrane anchor subunit: sdhD (HV822_00015), sdhD (HV822_00745).

[Other genes on the map]
- HV822_05515: NAD(P)/FAD-dependent oxidoreductase [K03885; EC 1.6.5.9]
- petA (HV822_04845): ubiquinol-cytochrome c reductase iron-sulfur subunit [K00411; EC 7.1.1.8]
- HV822_04840: cytochrome bc complex cytochrome b subunit [K00412]
- HV822_04835: cytochrome c1 [K00413]
- cyoE (HV822_07590): heme o synthase [K02257; EC 2.5.1.141]
- cyoE (HV822_17485): heme o synthase [K02257; EC 2.5.1.141]
- cyoD (HV822_17490): cytochrome o ubiquinol oxidase subunit IV [K02300]
- HV822_07565: cytochrome c oxidase subunit 3 [K02276; EC 7.1.1.9]
- ctaD (HV822_07555): cytochrome c oxidase subunit I [K02274; EC 7.1.1.9]
- coxB (HV822_07550): cytochrome c oxidase subunit II [K02275; EC 7.1.1.9]
- HV822_07560: cytochrome c oxidase assembly protein [K02258]
- HV822_07585: COX15/CtaA family protein [K02259; EC 1.17.99.9]
- ccoN (HV822_02275): cytochrome-c oxidase, cbb3-type subunit I [K00404; EC 7.1.1.9]
- ccoN (HV822_06350): cytochrome-c oxidase, cbb3-type subunit I [K00404; EC 7.1.1.9]
- ccoO (HV822_02280): cytochrome-c oxidase, cbb3-type subunit II [K00405]
- HV822_02285: cbb3-type cytochrome c oxidase subunit 3 [K00407]
- ccoP (HV822_02290): cytochrome-c oxidase, cbb3-type subunit III [K00406]
- HV822_17495: cytochrome o ubiquinol oxidase subunit III [K02299]
- cyoB (HV822_17500): cytochrome o ubiquinol oxidase subunit I [K02298; EC 7.1.1.3]
- cyoA (HV822_17505): ubiquinol oxidase subunit II [K02297; EC 7.1.1.3]
- HV822_10740: cytochrome ubiquinol oxidase subunit I [K00425; EC 7.1.1.7]
- cydB (HV822_10745): cytochrome d ubiquinol oxidase subunit II [K00426; EC 7.1.1.7]
- HV822_06435: cache domain-containing protein [K08738]
- HV822_09050: c-type cytochrome [K08738]
- atpA (HV822_08640): F0F1 ATP synthase subunit alpha [K02111; EC 7.1.2.2, 7.2.2.1]
- atpD (HV822_08650): F0F1 ATP synthase subunit beta [K02112; EC 7.1.2.2, 7.2.2.1]
- atpG (HV822_08645): F0F1 ATP synthase subunit gamma [K02115]
- HV822_08635: F0F1 ATP synthase subunit delta [K02113]
- HV822_08655: F0F1 ATP synthase subunit epsilon [K02114]
- atpB (HV822_08620): F0F1 ATP synthase subunit [K02108]
- HV822_08630: F0F1 ATP synthase subunit
- atpE (HV822_08625): F0F1 ATP synthase subunit [K02110]

[Modules complete in this genome]
- Cytochrome c oxidase, cbb3-type (M00156)
- Succinate dehydrogenase, prokaryotes (M00149)
- Cytochrome bc1 complex respiratory unit (M00151)
- Cytochrome c oxidase, prokaryotes (M00155)
- Cytochrome o ubiquinol oxidase (M00417)
- F-type ATPase, prokaryotes and chloroplasts (M00157)
